Folate biosynthesis in Candidatus Uabimicrobium amorphum SRT547

Genome GCF_009002475.1 (Planctomycetota); 4 of 9 orthologous groups present.

- FolE, GTP cyclohydrolase I (COG0302; EC 3.5.4.16): UABAM_RS12120 (WP_261343985.1, 179 aa)
  GTP + H2O = 7,8-dihydroneopterin 3'-triphosphate + formate + H(+)
- FolE2, GTP cyclohydrolase II (COG1469; EC 3.5.4.16): UABAM_RS27215 (WP_151971144.1, 257 aa)
  GTP + H2O = 7,8-dihydroneopterin 3'-triphosphate + formate + H(+)
- NIF3, GTP cyclohydrolase II (COG0327; EC 3.5.4.16): UABAM_RS23695 (WP_173013534.1, 248 aa)
  GTP + H2O = 7,8-dihydroneopterin 3'-triphosphate + formate + H(+)
- FolC, Folylpolyglutamate synthase/Dihydrofolate synthase (COG0285; EC 6.3.2.12;EC 6.3.2.17): UABAM_RS13650 (WP_173013310.1, 409 aa)
  7,8-dihydropteroate + L-glutamate + ATP = 7,8-dihydrofolate + ADP + phosphate + H(+); (6S)-5,6,7,8-tetrahydrofolyl-(gamma-L-Glu)(n) + L-glutamate + ATP = (6S)-5,6,7,8-tetrahydrofolyl-(gamma-L-Glu)(n+1) + ADP + phosphate + H(+)
Not found in this genome: PhoA (COG1785), FolB (COG1539), FolK (COG0801), FolP (COG0294), FolA (COG0262)
